Pyridoxal 5'-phosphate biosynthesis in Streptomyces colonosanans

Class: Cofactor biosynthesis. Proteins placed by automatic annotation (unreviewed entries).

Member: pyridoxal 5'-phosphate synthase (glutamine hydrolyzing) (EC 4.3.3.6). Genes: pdxS (BIV24_02515, A0A1S2Q3C8)
  aldehydo-D-ribose 5-phosphate + D-glyceraldehyde 3-phosphate + L-glutamine = pyridoxal 5'-phosphate + L-glutamate + phosphate + 3 H2O + H(+) [RHEA:31507]
Member: pyridoxal 5'-phosphate synthase (glutamine hydrolyzing) (EC 4.3.3.6); glutaminase (EC 3.5.1.2). Genes: pdxT (BIV24_02510, A0A1S2Q4Q9)
  aldehydo-D-ribose 5-phosphate + D-glyceraldehyde 3-phosphate + L-glutamine = pyridoxal 5'-phosphate + L-glutamate + phosphate + 3 H2O + H(+) [RHEA:31507]
  L-glutamine + H2O = L-glutamate + NH4(+) [RHEA:15889]
